AGORA2 Lactobacillus jensenii 269 3: Terpenoid backbone biosynthesis
Organism: Lactobacillus jensenii 269 3
8 reactions and 5 genes.
Reactions are grouped by the subsystem they have in other AGORA2 strains.

- Glyceraldehyde 3-phosphate + H+ + Pyruvate -> CO2 + 1-deoxy-D-xylulose 5-phosphate in the cytoplasm. 1-deoxy-D-xylulose 5-phosphate synthase (EC 4.1.3.37), encoded by 596325.3.804.peg.
- 2-trans,6-trans,10-trans-geranylgeranyl diphosphate(3-) + Isopentenyl diphosphate -> all-trans-Pentaprenyl diphosphate + Diphosphate in the cytoplasm. geranylgeranyltranstransferase (EC 2.5.1.81), encoded by LACJE0001_RS04715.
- Isopentenyl diphosphate + all-trans-Pentaprenyl diphosphate -> all-trans-Hexaprenyl diphosphate + Diphosphate in the cytoplasm. trans-pentaprenyltranstransferase (EC 2.5.1.90), encoded by LACJE0001_RS04715.
- all-trans-Hexaprenyl diphosphate + Isopentenyl diphosphate -> all-trans-Heptaprenyl diphosphate + Diphosphate in the cytoplasm. trans-hexaprenyltranstransferase (EC 2.5.1.30), encoded by LACJE0001_RS04715 and unknown gene.
- all-trans-Heptaprenyl diphosphate + Isopentenyl diphosphate -> all-trans-Octaprenyl diphosphate + Diphosphate in the cytoplasm. all-trans-Heptaprenyltransferase (EC 2.5.1.90), no gene assigned.
- Dimethylallyl diphosphate + Leachianone G <-> Diphosphate + Sophoraflavanone G in the cytoplasm. dimethylallyl-diphosphate:leachianone-G 2-dimethylallyltransferase, encoded by LACJE0001_RS00735.
- Dimethylallyl diphosphate + Naringenin <-> Flavaprenin + Diphosphate in the cytoplasm. dimethylallyl-diphosphate:naringenin 8-dimethylallyltransferase, encoded by BUE77_RS02565.
- H2O + O2 + Prenyl-L-cysteine -> L-cysteine + Hydrogen peroxide + Prenal in the cytoplasm. S-prenyl-L-cysteine:oxygen oxidoreductase, encoded by msrA.

Genes: 596325.3.804.peg, LACJE0001_RS04715, LACJE0001_RS00735, BUE77_RS02565, msrA